# Photosynthesis - antenna proteins - Chlamydomonas reinhardtii
KEGG pathway cre00196
Organism: Chlamydomonas reinhardtii (Eukaryotes > Plants > Green algae > Chlorophyceae)
Derived from the reference map by orthology, which does not show that the pathway is active here.
Only part of this genome's gene assignments is listed here.
Class: Metabolism > Energy metabolism

The chlorophyll-binding subunits of photosystems I and II are internal antenna light-harvesting proteins of oxygenic photosynthesis. The antenna proteins that exist in phycobilisomes in cyanobacteria and light-harvesting chlorophyll protein complexes in green plants act as peripheral antenna systems, enabling more efficient absorption of light energy.

Genes:
* CHLRE_06g283050v5: uncharacterized protein [K08907]
* CHLRE_06g278213v5: uncharacterized protein [K08910]
* CHLRE_10g425900v5: uncharacterized protein [K08910]
* CHLRE_07g344950v5: uncharacterized protein [K08911]
* CHLRE_03g156900v5: uncharacterized protein [K08912]
* CHLRE_01g066917v5: uncharacterized protein [K08913]
* CHLRE_12g548950v5: uncharacterized protein [K08913]
